Aminoacyl-tRNA synthetases in Candidate division SR1 bacterium RAAC1 SR1 1

Genome GCA_000503875.1 (Other_Bacteria); 22 of 26 orthologous groups present.

- AlaS, Alanyl-tRNA synthetase (COG0013; EC 6.1.1.7): P148_SR1C00001G0247 (AHB41054.1, 526 aa), P148_SR1C00001G0789 (AHB41579.1, 298 aa)
  tRNA(Ala) + L-alanine + ATP = L-alanyl-tRNA(Ala) + AMP + diphosphate
- AsnS, Aspartyl/asparaginyl-tRNA synthetase (COG0017; EC 6.1.1.22): P148_SR1C00001G0798 (AHB41587.1, 463 aa)
  tRNA(Asn) + L-asparagine + ATP = L-asparaginyl-tRNA(Asn) + AMP + diphosphate + H(+)
- ArgS, Arginyl-tRNA synthetase (COG0018; EC 6.1.1.19): P148_SR1C00001G1006 (AHB41786.1, 633 aa)
  tRNA(Arg) + L-arginine + ATP = L-arginyl-tRNA(Arg) + AMP + diphosphate
- AspS, Aspartyl-tRNA synthetase (COG0173; EC 6.1.1.12): P148_SR1C00001G0298 (AHB41105.1, 597 aa), P148_SR1C00001G0721 (AHB41511.1, 1086 aa)
  tRNA(Asp) + L-aspartate + ATP = L-aspartyl-tRNA(Asp) + AMP + diphosphate
- CysS, Cysteinyl-tRNA synthetase (COG0215; EC 6.1.1.16): P148_SR1C00001G0550 (AHB41341.1, 491 aa)
  tRNA(Cys) + L-cysteine + ATP = L-cysteinyl-tRNA(Cys) + AMP + diphosphate
- GatA, Asp-tRNAAsn/Glu-tRNAGln amidotransferase A subunit or related amidase (COG0154; EC 6.3.5.7): P148_SR1C00001G0070 (AHB40885.1, 471 aa), P148_SR1C00001G0722 (AHB41512.1, 470 aa)
  L-glutamyl-tRNA(Gln) + L-glutamine + ATP + H2O = L-glutaminyl-tRNA(Gln) + L-glutamate + ADP + phosphate + H(+)
- GatB, Asp-tRNAAsn/Glu-tRNAGln amidotransferase B subunit (COG0064): P148_SR1C00001G0529 (AHB41320.1, 477 aa), P148_SR1C00001G0721 (AHB41511.1, 1086 aa)
- GatC, Asp-tRNAAsn/Glu-tRNAGln amidotransferase C subunit (COG0721): P148_SR1C00001G0531 (AHB41322.1, 93 aa), P148_SR1C00001G0723 (AHB41513.1, 85 aa)
- GRS1, Glycyl-tRNA synthetase (COG0423; EC 6.1.1.14): P148_SR1C00001G0468 (AHB41261.1, 498 aa)
  tRNA(Gly) + glycine + ATP = glycyl-tRNA(Gly) + AMP + diphosphate
- HisS, Histidyl-tRNA synthetase (COG0124; EC 6.1.1.21): P148_SR1C00001G0458 (AHB41253.1, 431 aa)
  tRNA(His) + L-histidine + ATP = L-histidyl-tRNA(His) + AMP + diphosphate + H(+)
- IleS, Isoleucyl-tRNA synthetase (COG0060; EC 6.1.1.5): P148_SR1C00001G0345 (AHB41141.1, 1374 aa)
  tRNA(Ile) + L-isoleucine + ATP = L-isoleucyl-tRNA(Ile) + AMP + diphosphate
- LeuS, Leucyl-tRNA synthetase (COG0495; EC 6.1.1.4): P148_SR1C00001G0917 (AHB41705.1, 994 aa)
  tRNA(Leu) + L-leucine + ATP = L-leucyl-tRNA(Leu) + AMP + diphosphate
- LysU, Lysyl-tRNA synthetase (class II) (COG1190; EC 6.1.1.6): P148_SR1C00001G0525 (AHB41316.1, 532 aa)
  tRNA(Lys) + L-lysine + ATP = L-lysyl-tRNA(Lys) + AMP + diphosphate
- MetG, Methionyl-tRNA synthetase (COG0143; EC 6.1.1.10): P148_SR1C00001G0546 (AHB41337.1, 511 aa)
  tRNA(Met) + L-methionine + ATP = L-methionyl-tRNA(Met) + AMP + diphosphate
- PheS, Phenylalanyl-tRNA synthetase alpha subunit (COG0016; EC 6.1.1.20): P148_SR1C00001G0227 (AHB41034.1, 339 aa)
  tRNA(Phe) + L-phenylalanine + ATP = L-phenylalanyl-tRNA(Phe) + AMP + diphosphate + H(+)
- PheT, Phenylalanyl-tRNA synthetase beta subunit (COG0072; EC 6.1.1.20): P148_SR1C00001G0362 (AHB41157.1, 833 aa)
  tRNA(Phe) + L-phenylalanine + ATP = L-phenylalanyl-tRNA(Phe) + AMP + diphosphate + H(+)
- ProS, Prolyl-tRNA synthetase (COG0442; EC 6.1.1.15): P148_SR1C00001G0538 (AHB41329.1, 502 aa)
  tRNA(Pro) + L-proline + ATP = L-prolyl-tRNA(Pro) + AMP + diphosphate
- SerS, Seryl-tRNA synthetase (COG0172; EC 6.1.1.11): P148_SR1C00001G0461 (AHB41256.1, 414 aa)
  (1) tRNA(Ser) + L-serine + ATP = L-seryl-tRNA(Ser) + AMP + diphosphate + H(+). (2) tRNA(Sec) + L-serine + ATP = L-seryl-tRNA(Sec) + AMP + diphosphate + H(+)
- TrpS, Tryptophanyl-tRNA synthetase (COG0180; EC 6.1.1.2): P148_SR1C00001G0772 (AHB41562.1, 327 aa)
  tRNA(Trp) + L-tryptophan + ATP = L-tryptophyl-tRNA(Trp) + AMP + diphosphate + H(+)
- TyrS, Tyrosyl-tRNA synthetase (COG0162; EC 6.1.1.1): P148_SR1C00001G1096 (AHB41874.1, 426 aa)
  tRNA(Tyr) + L-tyrosine + ATP = L-tyrosyl-tRNA(Tyr) + AMP + diphosphate + H(+)
- ThrS, Threonyl-tRNA synthetase (COG0441; EC 6.1.1.3): P148_SR1C00001G0095 (AHB40910.1, 633 aa)
  tRNA(Thr) + L-threonine + ATP = L-threonyl-tRNA(Thr) + AMP + diphosphate + H(+)
- ValS, Valyl-tRNA synthetase (COG0525; EC 6.1.1.9): P148_SR1C00001G0151 (AHB40961.1, 923 aa), P148_SR1C00001G0759 (AHB41549.1, 987 aa)
  tRNA(Val) + L-valine + ATP = L-valyl-tRNA(Val) + AMP + diphosphate
Not found in this genome: GlyS (COG0751), GlyQ (COG0752), LysS (COG1384), SepRS (COG2024)
